# RNA processing > RNA modification > adenosine deamination > TAD2-TAD3 tRNA adenosine deaminase complex

Organism: Setaria viridis
Source: MapMan bin assignment (PLAZA 5.0)

RNA processing > RNA modification > adenosine deamination > TAD2-TAD3 tRNA adenosine deaminase complex > component TAD2 (1):
- LOC117838766 (tRNA-specific adenosine deaminase TAD2)

RNA processing > RNA modification > adenosine deamination > TAD2-TAD3 tRNA adenosine deaminase complex > component TAD3 (1):
LOC117834778

Identifier: 16.5.1.2
Parent bin: RNA processing > RNA modification > adenosine deamination
Child terms with annotated genes: RNA processing > RNA modification > adenosine deamination > TAD2-TAD3 tRNA adenosine deaminase complex > component TAD2 (1); RNA processing > RNA modification > adenosine deamination > TAD2-TAD3 tRNA adenosine deaminase complex > component TAD3 (1)
